Clusters of the STRING functional association network
Organism: Lactobacillus acetotolerans

Mixed, incl. Oxo-acid-lyase activity, and Two-component system: LBAT_0079, LBAT_0397, LBAT_0398, LBAT_0399, LBAT_0400, LBAT_0401, LBAT_0818, LBAT_0819, LBAT_0820, LBAT_0821, citD, LBAT_0823, LBAT_0824, LBAT_0825, LBAT_0826
Mixed, incl. Oxo-acid-lyase activity, and Acid-thiol ligase activity: LBAT_0079, LBAT_0821, citD, LBAT_0823, LBAT_0824, LBAT_0825
Mixed, incl. Sodium/solute symporter superfamily, and Energy derivation by oxidation of organic compounds: LBAT_0397, LBAT_0398, LBAT_0399, LBAT_0400, LBAT_0401
Defense response: LBAT_0810, LBAT_0811, LBAT_0812, LBAT_0813, LBAT_0814
Mixed, incl. ABC transporters, and Amino acid transport: LBAT_0131, LBAT_0132, LBAT_0153, glnQ, LBAT_0167, LBAT_0168, LBAT_0169, LBAT_0170, phnC, phnE, LBAT_0173, LBAT_0174, LBAT_0325, LBAT_0326, LBAT_0327, LBAT_0328, metK, LBAT_0507, LBAT_0751, metN, LBAT_0753, LBAT_0829, LBAT_0899, LBAT_0900, LBAT_0901, LBAT_0902, LBAT_0903, LBAT_0904, LBAT_1173, LBAT_1174, LBAT_1175, LBAT_1176, LBAT_1177, LBAT_1178, LBAT_1179, LBAT_1180, LBAT_1181, LBAT_1182, LBAT_1205, LBAT_1249, LBAT_1250, LBAT_1251, LBAT_1254, LBAT_1256, LBAT_1257, LBAT_1258, LBAT_1259, LBAT_1260, LBAT_1261, ppk, LBAT_1263, LBAT_1388, LBAT_1389, LBAT_1390, LBAT_1391
Mixed, incl. Amino acid transport, and Solute-binding protein family 3/N-terminal domain of MltF: LBAT_0131, LBAT_0132, LBAT_0153, glnQ, LBAT_0167, LBAT_0168, LBAT_0169, LBAT_0170, phnC, phnE, LBAT_0173, LBAT_0174, LBAT_0325, LBAT_0326, LBAT_0327, LBAT_0328, metK, LBAT_0507, LBAT_0751, metN, LBAT_0753, LBAT_0829, LBAT_1205, LBAT_1249, LBAT_1250, LBAT_1251, LBAT_1254, LBAT_1256, LBAT_1257, LBAT_1258, LBAT_1259, LBAT_1260, LBAT_1261, ppk, LBAT_1263, LBAT_1388, LBAT_1389, LBAT_1390, LBAT_1391
Mixed, incl. Amino acid transport, and Ligand-gated channel activity: LBAT_0131, LBAT_0132, LBAT_0153, glnQ, LBAT_0325, LBAT_0326, LBAT_0327, LBAT_0328, metK, LBAT_0507, LBAT_0751, metN, LBAT_0753, LBAT_0829, LBAT_1205, LBAT_1249, LBAT_1250, LBAT_1251, LBAT_1254, LBAT_1256, LBAT_1257, LBAT_1258, LBAT_1259, LBAT_1260, LBAT_1261, ppk, LBAT_1263, LBAT_1388, LBAT_1389, LBAT_1390, LBAT_1391
Mixed, incl. Amino acid transport, and Ligand-gated channel activity: LBAT_0131, LBAT_0132, LBAT_0153, glnQ, LBAT_0325, LBAT_0326, LBAT_0327, LBAT_0328, LBAT_0829, LBAT_1205, LBAT_1249, LBAT_1250, LBAT_1251, LBAT_1254, LBAT_1256, LBAT_1257, LBAT_1258, LBAT_1259, LBAT_1260, LBAT_1261, ppk, LBAT_1263, LBAT_1388, LBAT_1389, LBAT_1390, LBAT_1391
Amino acid transport, and Ligand-gated channel activity: LBAT_0131, LBAT_0132, LBAT_0153, glnQ, LBAT_0325, LBAT_0326, LBAT_0327, LBAT_0328, LBAT_1256, LBAT_1257, LBAT_1258, LBAT_1259, LBAT_1388, LBAT_1389, LBAT_1390, LBAT_1391
Amino acid transport: LBAT_0131, LBAT_0132, LBAT_0153, glnQ, LBAT_1256, LBAT_1257, LBAT_1258, LBAT_1259
RelA/SpoT, and Exopolyphosphatase activity: LBAT_0829, LBAT_1205, LBAT_1260, LBAT_1261, ppk, LBAT_1263
Mixed, incl. ACT-like domain, and S-adenosylmethionine metabolic process: metK, LBAT_0507, LBAT_0751, metN, LBAT_0753
Organic phosphonate transport, and Phosphate/phosphite/phosphonate ABC transporter, periplasmic binding protein: LBAT_0169, LBAT_0170, phnC, phnE, LBAT_0173
Mixed, incl. ABC-type glycine betaine transport system, substrate-binding domain, and Haloacid dehalogenase-like hydrolase: LBAT_0899, LBAT_0900, LBAT_0901, LBAT_0902, LBAT_0903, LBAT_0904, LBAT_1173, LBAT_1174, LBAT_1175, LBAT_1176, LBAT_1177, LBAT_1178, LBAT_1179, LBAT_1180, LBAT_1181, LBAT_1182
Mixed, incl. ABC-type glycine betaine transport system, substrate-binding domain, and CBS domain: LBAT_0901, LBAT_0902, LBAT_1173, LBAT_1176, LBAT_1177, LBAT_1178, LBAT_1179, LBAT_1180, LBAT_1181, LBAT_1182
ABC-type glycine betaine transport system, substrate-binding domain, and CBS domain: LBAT_0901, LBAT_0902, LBAT_1179, LBAT_1180, LBAT_1181
Mixed, incl. Lipid biosynthetic process, and Metal ion transport: LBAT_0017, LBAT_0085, LBAT_0086, LBAT_0087, LBAT_0088, LBAT_0089, LBAT_0090, LBAT_0091, LBAT_0244, LBAT_0514, LBAT_0624, LBAT_0625, LBAT_0728, LBAT_0729, LBAT_0730, LBAT_0731, LBAT_0732, LBAT_0733, LBAT_0734, LBAT_0735, LBAT_0736, LBAT_0745, LBAT_0750, LBAT_0764, LBAT_0765, LBAT_0976, LBAT_0977, LBAT_1070, LBAT_1071, LBAT_1272, LBAT_1273, LBAT_1274, LBAT_1275, LBAT_1276, LBAT_1277, LBAT_1278, LBAT_1279, LBAT_1280, LBAT_1281, LBAT_1342, LBAT_1343, LBAT_1637, LBAT_1648
Mostly uncharacterized, incl. Glycosyl transferase family 8, and Metal ion transport: LBAT_0017, LBAT_0085, LBAT_0086, LBAT_0087, LBAT_0088, LBAT_0089, LBAT_0090, LBAT_0091, LBAT_0244, LBAT_0624, LBAT_0625, LBAT_0750, LBAT_0764, LBAT_0765, LBAT_0976, LBAT_0977, LBAT_1070, LBAT_1071, LBAT_1272, LBAT_1273, LBAT_1274, LBAT_1275, LBAT_1276, LBAT_1277, LBAT_1278, LBAT_1279, LBAT_1280, LBAT_1281, LBAT_1342, LBAT_1343, LBAT_1648
Mixed, incl. Glycosyl transferase family 8, and P-type ATPase, haloacid dehalogenase domain: LBAT_0017, LBAT_0085, LBAT_0086, LBAT_0087, LBAT_0088, LBAT_0089, LBAT_0090, LBAT_0091, LBAT_0244, LBAT_0624, LBAT_0625, LBAT_0750, LBAT_0764, LBAT_0765, LBAT_0976, LBAT_0977, LBAT_1279, LBAT_1280, LBAT_1281
Mixed, incl. Glycosyl transferase family 8, and Phosphate acyltransferases: LBAT_0085, LBAT_0086, LBAT_0087, LBAT_0088, LBAT_0089, LBAT_0090, LBAT_0091, LBAT_0764, LBAT_0765, LBAT_1279, LBAT_1280, LBAT_1281
Glycosyl transferase family 8, and Phosphate acyltransferases: LBAT_0085, LBAT_0086, LBAT_0087, LBAT_0088, LBAT_0089
Mbeg1-like, and P-type ATPase, haloacid dehalogenase domain: LBAT_0017, LBAT_0244, LBAT_0750, LBAT_0976, LBAT_0977
Mixed, incl. Bacteriophage abortive infection AbiH, and Defense response: LBAT_1070, LBAT_1071, LBAT_1272, LBAT_1273, LBAT_1274, LBAT_1275, LBAT_1276, LBAT_1277, LBAT_1278, LBAT_1342, LBAT_1343, LBAT_1648
Mixed, incl. Bacteriophage abortive infection AbiH, and Defense response: LBAT_1272, LBAT_1273, LBAT_1274, LBAT_1275, LBAT_1276, LBAT_1277, LBAT_1278
Mixed, incl. Zinc-binding dehydrogenase, and Short-chain dehydrogenase/reductase SDR: LBAT_0514, LBAT_0728, LBAT_0729, LBAT_0730, LBAT_0731, LBAT_0732, LBAT_0733, LBAT_0734, LBAT_0735, LBAT_0736, LBAT_0745, LBAT_1637
Mixed, incl. Short-chain dehydrogenase/reductase SDR, and Transposase DDE domain: LBAT_0730, LBAT_0731, LBAT_0732, LBAT_0733, LBAT_0734, LBAT_0735
Mixed, incl. Cof family, and Purine nucleobase transport: LBAT_1102, LBAT_1113, LBAT_1114, crcB, crcB-2, LBAT_1117, LBAT_1118, LBAT_1331, LBAT_1332, LBAT_1642, LBAT_1643, LBAT_1644, LBAT_1645, LBAT_1646
Fluoride transmembrane transport, and Penicillinase repressor: LBAT_1113, LBAT_1114, crcB, crcB-2, LBAT_1117
Oxidative phosphorylation, and RF-1 domain: LBAT_0720, LBAT_0762, LBAT_0763, LBAT_0907, LBAT_1053, atpC, atpD, atpG, atpA, atpH, atpF, atpE, atpB, LBAT_1063, LBAT_1064, prfA, LBAT_1067, LBAT_1530
Purine nucleobase transport, and Cupredoxin: LBAT_1642, LBAT_1643, LBAT_1644, LBAT_1645, LBAT_1646
Oxidative phosphorylation: LBAT_0720, LBAT_0762, LBAT_0763, LBAT_0907, LBAT_1053, atpC, atpD, atpG, atpA, atpH, atpF, atpE, atpB
Mixed, incl. Transposition, DNA-mediated, and HTH-like domain: LBAT_0149, LBAT_0152, LBAT_0185, LBAT_0186, LBAT_0187, LBAT_0190, LBAT_0217, LBAT_0218, LBAT_0220, LBAT_0224, LBAT_0225, LBAT_0227, LBAT_0228, LBAT_0253, LBAT_0255, LBAT_0256, LBAT_0257, LBAT_0272, LBAT_0273, LBAT_0288, LBAT_0289, LBAT_0290, LBAT_0578, LBAT_0579, LBAT_0623, LBAT_0721, LBAT_0722, LBAT_0747, LBAT_0754, LBAT_0756, LBAT_0757, LBAT_0758, LBAT_1106, LBAT_1188, LBAT_1189, LBAT_1190, LBAT_1191, LBAT_1287, LBAT_1288, LBAT_1289, LBAT_1290, LBAT_1291, LBAT_1292, LBAT_1293, LBAT_1294, LBAT_1475, LBAT_1476, LBAT_1534, LBAT_1535, LBAT_1590, LBAT_1591, LBAT_1592, LBAT_1593
Mixed, incl. DDE transposase retroviral integrase sub-family, and Transposition, DNA-mediated: LBAT_0149, LBAT_0152, LBAT_0185, LBAT_0186, LBAT_0187, LBAT_0190, LBAT_0217, LBAT_0218, LBAT_0220, LBAT_0224, LBAT_0225, LBAT_0227, LBAT_0228, LBAT_0253, LBAT_0255, LBAT_0256, LBAT_0257, LBAT_0272, LBAT_0273, LBAT_0288, LBAT_0289, LBAT_0290, LBAT_0578, LBAT_0579, LBAT_0721, LBAT_0722, LBAT_0747, LBAT_1106, LBAT_1188, LBAT_1189, LBAT_1190, LBAT_1191, LBAT_1534, LBAT_1535, LBAT_1592, LBAT_1593
Mixed, incl. DDE transposase retroviral integrase sub-family, and Transposition, DNA-mediated: LBAT_0149, LBAT_0152, LBAT_0185, LBAT_0186, LBAT_0187, LBAT_0190, LBAT_0253, LBAT_0255, LBAT_0256, LBAT_0257, LBAT_0272, LBAT_0273, LBAT_0288, LBAT_0289, LBAT_0290, LBAT_0578, LBAT_0579, LBAT_0721, LBAT_0722, LBAT_0747, LBAT_1106, LBAT_1188, LBAT_1189, LBAT_1190, LBAT_1191, LBAT_1534, LBAT_1535, LBAT_1592, LBAT_1593
Mixed, incl. DDE transposase retroviral integrase sub-family, and Putative ATPase subunit of terminase (gpP-like): LBAT_0253, LBAT_0255, LBAT_0256, LBAT_0257, LBAT_0272, LBAT_0273, LBAT_0721, LBAT_0722, LBAT_1188, LBAT_1189, LBAT_1190, LBAT_1191, LBAT_1592, LBAT_1593
Mixed, incl. DDE transposase retroviral integrase sub-family, and Putative ATPase subunit of terminase (gpP-like): LBAT_0721, LBAT_0722, LBAT_1188, LBAT_1189, LBAT_1190, LBAT_1191
ATP synthesis: atpC, atpD, atpG, atpA, atpH, atpF, atpE, atpB
Trp repressor/replication initiator, and Transposition, DNA-mediated: LBAT_0288, LBAT_0289, LBAT_0290, LBAT_0747, LBAT_1106, LBAT_1534, LBAT_1535
Mixed, incl. HhH-GPD domain, and Helix-turn-helix domain: LBAT_0217, LBAT_0218, LBAT_0220, LBAT_0224, LBAT_0225, LBAT_0227, LBAT_0228
Mostly uncharacterized, incl. Cell wall, and DNA condensation: LBAT_0623, LBAT_0754, LBAT_0756, LBAT_0757, LBAT_0758, LBAT_1287, LBAT_1288, LBAT_1289, LBAT_1290, LBAT_1291, LBAT_1292, LBAT_1293, LBAT_1294, LBAT_1475, LBAT_1476, LBAT_1590, LBAT_1591
